Trehalose biosynthesis in Tessaracoccus flavus

Class: Glycan biosynthesis. Proteins placed by automatic annotation (unreviewed entries).

Member: trehalose-phosphatase (EC 3.1.3.12). Genes: RPIT_05140 (A0A1Q2CDS9)
  alpha,alpha-trehalose 6-phosphate + H2O = alpha,alpha-trehalose + phosphate [RHEA:23420]
Other members. Genes: RPIT_06585 (A0A1Q2CEI7)
